Purine nucleoside salvage in Keratinibaculum paraultunense

Class: Purine metabolism. Proteins placed by automatic annotation (unreviewed entries).

Member: purine-nucleoside phosphorylase (EC 2.4.2.1). Genes: EDD65_10132 (A0A4R3KZF6)
  a purine D-ribonucleoside + phosphate = a purine nucleobase + alpha-D-ribose 1-phosphate [RHEA:19805]
Member: purine-nucleoside phosphorylase (EC 2.4.2.1). Genes: EDD65_102301 (A0A4R3KZ83)
  a purine 2'-deoxy-D-ribonucleoside + phosphate = a purine nucleobase + 2-deoxy-alpha-D-ribose 1-phosphate [RHEA:36431]
